UMP biosynthesis via de novo pathway in Psychrobacillus glaciei

Class: Pyrimidine metabolism. Proteins placed by automatic annotation (unreviewed entries).

Sub-pathway: (S)-dihydroorotate from bicarbonate
Step 1 of 3: carbamoyl-phosphate synthase (glutamine-hydrolyzing) (EC 6.3.5.5); glutaminase (EC 3.5.1.2). Genes: carA (PB01_05940, A0A5J6SKF6)
  hydrogencarbonate + L-glutamine + 2 ATP + H2O = carbamoyl phosphate + L-glutamate + 2 ADP + phosphate + 2 H(+) [RHEA:18633]
  L-glutamine + H2O = L-glutamate + NH4(+) [RHEA:15889]
Step 1 of 3: carbamoyl-phosphate synthase (glutamine-hydrolyzing) (EC 6.3.5.5); carbamoyl-phosphate synthase (ammonia) (EC 6.3.4.16). Genes: carB (PB01_05945, A0A5J6SL56)
  hydrogencarbonate + L-glutamine + 2 ATP + H2O = carbamoyl phosphate + L-glutamate + 2 ADP + phosphate + 2 H(+) [RHEA:18633]
  hydrogencarbonate + NH4(+) + 2 ATP = carbamoyl phosphate + 2 ADP + phosphate + 2 H(+) [RHEA:18029]
Step 2 of 3: aspartate carbamoyltransferase (EC 2.1.3.2). Genes: pyrB (PB01_05930, A0A5J6SKY2)
  carbamoyl phosphate + L-aspartate = N-carbamoyl-L-aspartate + phosphate + H(+) [RHEA:20013]
Step 3 of 3: dihydroorotase (EC 3.5.2.3). Genes: pyrC (PB01_05935, A0A5J6SKD9)
  (S)-dihydroorotate + H2O = N-carbamoyl-L-aspartate + H(+) [RHEA:24296]

Sub-pathway: orotate from (S)-dihydroorotate (NAD(+) route)
Step 1 of 1: dihydroorotate dehydrogenase (NAD(+)) (EC 1.3.1.14). Genes: pyrD (PB01_05955, A0A5J6SNR7)
  (S)-dihydroorotate + NAD(+) = orotate + NADH + H(+) [RHEA:13513]
  (S)-dihydroorotate + A = orotate + AH2 [RHEA:18073]

Sub-pathway: UMP from orotate
Step 1 of 2: orotate phosphoribosyltransferase (EC 2.4.2.10). Genes: pyrE (PB01_05965, A0A5J6SKB4)
  orotidine 5'-phosphate + diphosphate = orotate + 5-phospho-alpha-D-ribose 1-diphosphate [RHEA:10380]
Step 2 of 2: orotidine-5'-phosphate decarboxylase (EC 4.1.1.23). Genes: pyrF (PB01_05960, A0A5J6SKD6)
  orotidine 5'-phosphate + H(+) = UMP + CO2 [RHEA:11596]

Not placed at a step:
Other members. Genes: pyrK (PB01_05950, A0A5J6SLM4)
